Other glycan degradation - Mauremys reevesii (Reeves's turtle)
KEGG pathway mrv00511
Organism: Mauremys reevesii (Reeves's turtle) (Eukaryotes > Animals > Reptiles > Testudines)
Derived from the reference map by orthology, which does not show that the pathway is active here.
Class: Metabolism > Glycan biosynthesis and metabolism

Genes:
* NEU1 (120392443): sialidase-1 [K01186; EC 3.2.1.18]
* MAN2C1 (120372855): LOW QUALITY PROTEIN: alpha-mannosidase 2C1 [K01191; EC 3.2.1.24]
* LOC120373421 (120373421): alpha-mannosidase 2C1-like [K01191; EC 3.2.1.24]
* LOC120394371 (120394371): alpha-mannosidase 2C1-like isoform X1 [K01191; EC 3.2.1.24]
* MANBA (120406203): beta-mannosidase [K01192; EC 3.2.1.25]
* GBA1 (120390294): glucosylceramidase [K01201; EC 3.2.1.45]
* FUCA1 (120389352): tissue alpha-L-fucosidase [K01206; EC 3.2.1.51]
* FUCA2 (120402321): plasma alpha-L-fucosidase [K01206; EC 3.2.1.51]
* ENGASE (120383411): mannosyl-glycoprotein endo-beta-N-acetylglucosaminidase [K01227; EC 3.2.1.96]
* AGA (120406635): N4-(beta-N-acetylglucosaminyl)-L-asparaginase [K01444; EC 3.5.1.26]
* GLB1 (120397214): beta-galactosidase [K12309; EC 3.2.1.23]
* MAN2B1 (120391037): lysosomal alpha-mannosidase [K12311; EC 3.2.1.24]
* MAN2B2 (120406185): epididymis-specific alpha-mannosidase [K12312; EC 3.2.1.24]
* 120368742: sialidase-3-like [K12357; EC 3.2.1.18]
* 120368752: sialidase-3-like [K12357; EC 3.2.1.18]
* 120368762: sialidase-3-like [K12357; EC 3.2.1.18]
* NEU4 (120372105): sialidase-4 [K12357; EC 3.2.1.18]
* NEU2 (120372362): LOW QUALITY PROTEIN: sialidase-2 [K12357; EC 3.2.1.18]
* HEXA (120373590): beta-hexosaminidase subunit alpha isoform X1 [K12373; EC 3.2.1.52]
* HEXB (120407435): beta-hexosaminidase subunit beta [K12373; EC 3.2.1.52]
* 120373004: hexosaminidase [K14459; EC 3.2.1.52]
* HEXD (120383219): hexosaminidase [K14459; EC 3.2.1.52]
* GBA2 (120408376): non-lysosomal glucosylceramidase [K17108; EC 3.2.1.45]
